Target: Lsm14b
Organism: Mus musculus (translated from human by orthology)
Identifier: Q8CGC4
Protein name: Protein LSM14 homolog B

Regulation collected from pathway and interaction resources:
Binding partners, no direction known: Hspb3 [HPRD, SPIKE; PMID 16169070, 17145710]